AGORA2 Brevibacterium massiliense 5401308: Phenylalanine metabolism
Organism: Brevibacterium massiliense 5401308
11 reactions and 13 genes.

1. 3-deoxy-D-arabino-heptulosonate 7-phosphate synthetase (DDPA), EC 4.1.2.15
   D-Erythrose 4-phosphate + H2O + Phosphoenolpyruvate => 2-Dehydro-3-deoxy-D-arabino-heptonate 7-phosphate + phosphate  (cytosol)
   Genes: unknown genes and g.25151.CDS.1196

2. 3-dehydroquinate synthase (DHQS), EC 4.2.3.4
   2-Dehydro-3-deoxy-D-arabino-heptonate 7-phosphate => 3-Dehydroquinate + phosphate  (cytosol)
   Genes: g.25151.CDS.1568

3. 3-dehydroquinate dehydratase, irreversible (DHQTi), EC 4.2.1.10
   3-Dehydroquinate => 3-Dehydroshikimate + H2O  (cytosol)
   Genes: g.25151.CDS.983

4. shikimate dehydrogenase (SHK3Dr), EC 1.1.1.25
   3-Dehydroshikimate + H+ + NADPH <=> NADP+ + Shikimate  (cytosol)
   Genes: g.25151.CDS.1305

5. shikimate kinase (SHKK), EC 2.7.1.71
   ATP + Shikimate => ADP + H+ + Shikimate 5-phosphate  (cytosol)
   Genes: 1176165.3.1127_1.peg

6. 3-phosphoshikimate 1-carboxyvinyltransferase (PSCVT), EC 2.5.1.19
   Phosphoenolpyruvate + Shikimate 5-phosphate <=> 5-O-(1-Carboxyvinyl)-3-phosphoshikimate + phosphate  (cytosol)
   Genes: 1176165.3.1458.peg

7. chorismate synthase (CHORS), EC 4.2.3.5
   5-O-(1-Carboxyvinyl)-3-phosphoshikimate => chorismate + phosphate  (cytosol)
   Genes: 1176165.3.1128_9.peg

8. chorismate mutase (CHORM), EC 5.4.99.5
   chorismate => Prephenate  (cytosol)
   Genes: 1176165.3.1389_10.peg

9. L-arogenate:2-oxoglutarate aminotransferase (LARGNAT), EC 2.6.1.57
   L-Arogenate + Oxaloacetate <=> L-aspartate + Prephenate  (cytosol)
   Genes: 1176165.3.1301_21.peg or 1176165.3.1461_21.peg or 1176165.3.259_21.peg or 1176165.3.326_21.peg

10. prephenate dehydratase (PPNDH), EC 4.2.1.51
   H+ + Prephenate => CO2 + H2O + keto-phenylpyruvate  (cytosol)
   Genes: 1176165.3.1921_13.peg

11. Phenylalanine Transaminase (PHETA1), EC 2.6.1.1, 2.6.1.42, 2.6.1.5, 2.6.1.57, 2.6.1.58, 2.6.1.9
   2-Oxoglutarate + L-phenylalanine <=> L-glutamate + keto-phenylpyruvate  (cytosol)
   Genes: 1176165.3.1301_21.peg or 1176165.3.1461_21.peg or 1176165.3.259_21.peg or 1176165.3.326_21.peg